One subsystem of KBase model GCF_000585495.1, a genome-scale metabolic model of Thermococcus nautili: 9 reactions and 8 genes.
The model file names no subsystems; reactions are grouped by the subsystem or pathway that their identifiers have in BiGG, VMH, KEGG or MetaCyc, so a group may be only a fragment of its pathway.

1. L-Citrulline:L-aspartate ligase (AMP-forming), EC 6.3.4.5
   ATP + L-Aspartate + Citrulline => PPi + AMP + 2 H+ + L-Argininosuccinate  (cytosol)

2. 2-(Nomega-L-arginino)succinate arginine-lyase (fumarate-forming), EC 4.3.2.1
   L-Argininosuccinate => L-Arginine + Fumarate  (cytosol)

3. L-Alanine:NAD+ oxidoreductase (deaminating), EC 1.4.1.1
   NADH + NH3 + Pyruvate + H+ => H2O + NAD + L-Alanine  (cytosol)

4. L-aspartate:L-glutamine amido-ligase (AMP-forming), EC 6.3.5.4
   H2O + ATP + L-Aspartate + L-Glutamine => PPi + AMP + L-Glutamate + 2 H+ + L-Asparagine  (cytosol)
   Genes: BD01_RS03895

5. L-glutamine:D-fructose-6-phosphate isomerase (deaminating), EC 2.6.1.16
   L-Glutamine + D-fructose-6-phosphate <=> L-Glutamate + D-Glucosamine phosphate  (cytosol)
   Genes: glmS [BD01_RS04585]

6. L-Glutamate:ammonia ligase (ADP-forming), EC 6.3.1.2
   ATP + NH3 + L-Glutamate => ADP + Phosphate + L-Glutamine + H+  (cytosol)
   Genes: glnA [BD01_RS06845]

7. L-Glutamate:NADP+ oxidoreductase (transaminating), EC 1.4.1.13
   NADP + 2 L-Glutamate <=> NADPH + 2-Oxoglutarate + L-Glutamine + H+  (cytosol)
   Genes: BD01_RS03135 and BD01_RS09110

8. L-Glutamate:NADP+ oxidoreductase (deaminating), EC 1.4.1.3, 1.4.1.4
   H2O + NADP + L-Glutamate <=> NADPH + NH3 + 2-Oxoglutarate + H+  (cytosol)
   Genes: gdhA [BD01_RS10915]

9. L-Aspartate:2-oxoglutarate aminotransferase, EC 2.6.1.1
   2-Oxoglutarate + L-Aspartate <=> L-Glutamate + Oxaloacetate  (cytosol)
   Genes: BD01_RS07775 and BD01_RS02230

Genes: BD01_RS03895, glmS, glnA, gdhA, BD01_RS07775, BD01_RS02230, BD01_RS03135, BD01_RS09110

Subsystem: Alanine, aspartate and glutamate metabolism